One subsystem of EMBL GEMs Amycolatopsis xylanica CPCC 202699, a genome-scale metabolic model of Amycolatopsis xylanica CPCC 202699: 5 reactions and 7 genes.
The model file names no subsystems; reactions are grouped by the subsystem or pathway that their identifiers have in BiGG, VMH, KEGG or MetaCyc, so a group may be only a fragment of its pathway.

reaction | equation | compartment | EC | gene rule | PMID
Murein polymerizing transglycosylase | 2 Undecaprenyl-diphospho-N-acetylmuramoyl-(N-acetylglucosamine)-L-ala-D-glu-meso-2,6-diaminopimeloyl-D-ala-D-ala [cytosol] → 2 H+ [cytosol] + 2 Undecaprenyl diphosphate [cytosol] + Two linked disacharide pentapeptide murein units (uncrosslinked, middle of chain) [periplasm] | several | - | WP_091288335.1 or WP_091288771.1 or WP_091297109.1 or (WP_091288335.1 and WP_091297867.1) | -
Murein crosslinking transpeptidase 1A:(A2pm->D-ala) (periplasm) | Two linked disacharide pentapeptide murein units (uncrosslinked, middle of chain) → D-Alanine + Two disacharide linked murein units, pentapeptide crosslinked tetrapeptide (A2pm->D-ala) (middle of chain) | periplasm | - | WP_091288335.1 or WP_091288900.1 | -
Murein D,D-carboxypeptidase (murein5px4p) (periplasm) | H2O + Two disacharide linked murein units, pentapeptide crosslinked tetrapeptide (A2pm->D-ala) (middle of chain) → D-Alanine + Two disacharide linked murein units, tetrapeptide corsslinked tetrapeptide (A2pm->D-ala) (middle of chain) | periplasm | 3.4.16.4 | WP_091287667.1 or WP_091289052.1 | -
Murein crosslinking transpeptidase 1B:(A2pm->A2pm) (periplasm) | Two linked disacharide pentapeptide murein units (uncrosslinked, middle of chain) → D-Alanyl-D-alanine + Two disacharide linked murein units, pentapeptide corsslinked tripeptide (A2pm->A2pm) (middle of chain) | periplasm | - | WP_091288335.1 or WP_091288900.1 | -
Murein L,D-carboxypeptidase (murein5px3p) (periplasm) | H2O + Two disacharide linked murein units, pentapeptide corsslinked tripeptide (A2pm->A2pm) (middle of chain) → D-Alanyl-D-alanine + Two disacharide linked murein units, tripeptide crosslinked tripeptide (A2pm->A2pm) (middle of chain) | periplasm | 3.4.17.13 | - | -

Subsystem: Murein Biosynthesis